mRNA surveillance pathway - Monodelphis domestica (gray short-tailed opossum)
KEGG pathway mdo03015
Organism: Monodelphis domestica (gray short-tailed opossum) (Eukaryotes > Animals > Mammals > Didelphimorphia)
Genes are placed on KEGG's reference pathway by orthology. The organism may not use every step.
Class: 09120 Genetic Information Processing > 09122 Translation

The mRNA surveillance pathway is a quality control mechanism that detects and degrades abnormal mRNAs. These  pathways include nonsense-mediated mRNA decay (NMD), nonstop mRNA decay (NSD), and no-go decay (NGD). NMD is a mechanism that eliminates mRNAs containing premature translation-termination codons (PTCs). In vertebrates, PTCs trigger efficient NMD when located upstream of an exon junction complex (EJC). Upf3, together with Upf1 and Upf2, may signal the presence of the PTC to the 5'end of the transcript, resulting in decapping and rapid exonucleolytic digestion of the mRNA. In the NSD pathway, which targets mRNAs lacking termination codons, the ribosome is believed to translate through the 3' untranslated region and stall at the end of the poly(A) tail. NSD involves an eRF3-like protein, Ski7p, which is hypothesized to bind the empty A site of the ribosome and recruit the exosome to degrade the mRNA from the 3' end. NGD targets mRNAs with stalls in translation elongation for endonucleolytic cleavage in a process involving the Dom34 and Hbs1 proteins.

Interactions and regulation (reference wiring, genes placed by orthology):
- Key: -> activation, -| inhibition, => induced expression, =| repressed expression, --- binding, -+- dissociation, ..> indirect effect, -/- lost interaction, ... state change.
- NCBP1 --- NCBP2/100027785 [NCBP2]; UPF1
- NUDT21 --- CPSF6/CPSF7
- CLP1/100017655 [CLP1] --- PCF11
- the complex of FIP1L1 + CPSF3 + CPSF2 + CPSF1 + CPSF4/CPSF4L --- the complex of WDR33 + WDR82 + PPP1CB/PPP1CC/PPP1CA + SSU72
- NXF1 --- NXT2/100028638 [NXT1_2]/100019223 [NXT1_2]
- SYMPK --- the complex of CSTF1 + CSTF2 + CSTF3
- MSI2/DAZAP1/MSI1 --- PABPC1L group (PABPC1L, PABPC4, PABPC1, 100619103 [PABPC])
- ETF1 --- the complex of UPF1 + UPF2 + UPF3B/UPF3A
- the complex of UPF1 + UPF2 + UPF3B/UPF3A --- GSPT1
- GSPT1 --- PABPC1L group
- SMG1 --- PPP2CB group (PPP2CB, PPP2CA, PPP2R1B, PPP2R1A, PPP2R2B, PPP2R2C, PPP2R2A, PPP2R2D, PPP2R3B, PPP2R3C, PPP2R3A, PPP2R5C, PPP2R5D, PPP2R5E, PPP2R5A); SMG7
- SMG1 -> UPF1 (phosphorylation, binding/association)
- SMG7 --- SMG5/107652046 [SMG5]/107652048 [SMG5]; UPF1
- SMG5/107652046 [SMG5]/107652048 [SMG5] --- UPF1
- PPP2CB group --- SMG5/107652046 [SMG5]/107652048 [SMG5]; SMG6
- SMG6 --- UPF1
- HBS1L --- PELO

Genes:
- NCBP1 (100019930): nuclear cap binding protein subunit 1 [K12882]
- NCBP2 (100021231): nuclear cap-binding protein subunit 2 [K12883]
- 100027785: nuclear cap-binding protein subunit 2 [K12883]
- UPF3B (100019877): UPF3 regulator of nonsense transcripts homolog [K14328]
- UPF3A (100020995): UPF3 regulator of nonsense transcripts homolog [K14328]
- RBM8A (100012987): RNA binding motif protein 8A [K12876]
- MAGOH (103104584): mago homolog, exon junction complex core component [K12877]
- CASC3 (100016341): cancer susceptibility candidate 3 [K14323]
- EIF4A3 (100026301): eukaryotic translation initiation factor 4A3 [K13025; EC 5.6.2.7]
- SAP18 (100018743): Sin3A associated protein 18 [K14324]
- PNN (100024467): pinin, desmosome associated protein [K13114]
- ACIN1 (100030457): apoptotic chromatin condensation inducer in the nucleus-like [K12875]
- 103092024: apoptotic chromatin condensation inducer in the nucleus-like [K12875]
- RNPS1 (100013200): RNA binding protein with serine rich domain 1 [K14325]
- ALYREF (100025556): Aly/REF export factor [K12881]
- DDX19B (100024314): DEAD-box helicase 19B [K18655; EC 5.6.2.7]
- 100024333: ATP-dependent RNA helicase DDX19B-like [K18655; EC 5.6.2.7]
- GLE1 (100011795): GLE1, RNA export mediator [K18723]
- NXF1 (100010859): nuclear RNA export factor 1 [K14284]
- NXT2 (100024916): nuclear transport factor 2 like export factor 2 [K14285]
- 100028638: NTF2-related export protein 2-like [K14285]
- 100019223: NTF2-related export protein 2-like [K14285]
- SRRM1 (100010857): serine and arginine repetitive matrix 1 [K13171]
- RNGTT (100025582): RNA guanylyltransferase and 5'-phosphatase [K13917; EC 2.7.7.50, 3.6.1.74]
- RNMT (100018821): RNA guanine-7 methyltransferase [K00565; EC 2.1.1.56]
- FUS (100013799): FUS RNA binding protein [K13098]
- TARDBP (100014246): TAR DNA binding protein [K23600]
- PABPN1 (100024631): poly(A) binding protein nuclear 1 [K14396]
- PABPN1L (100026268): poly(A) binding protein nuclear 1 like, cytoplasmic [K14396]
- NUDT21 (100015269): nudix hydrolase 21 [K14397]
- CPSF6 (100013834): cleavage and polyadenylation specific factor 6 [K14398]
- CPSF7 (100027234): cleavage and polyadenylation specific factor 7 [K14398]
- PAPOLG (100031962): poly(A) polymerase gamma [K14376; EC 2.7.7.19]
- PAPOLA (100023813): poly(A) polymerase alpha [K14376; EC 2.7.7.19]
- CLP1 (100022871): cleavage and polyadenylation factor I subunit 1 [K14399; EC 2.7.1.78]
- 100017655: polyribonucleotide 5'-hydroxyl-kinase Clp1 [K14399; EC 2.7.1.78]
- PCF11 (100026507): PCF11 cleavage and polyadenylation factor subunit [K14400]
- CPSF1 (100015835): cleavage and polyadenylation specific factor 1 [K14401]
- CPSF2 (100014121): cleavage and polyadenylation specific factor 2 [K14402]
- CPSF3 (100028117): cleavage and polyadenylation specific factor 3 [K14403; EC 3.1.27.-]
- CPSF4 (100011934): cleavage and polyadenylation specific factor 4 [K14404]
- CPSF4L (100028479): cleavage and polyadenylation specific factor 4 like [K14404]
- FIP1L1 (100013342): factor interacting with PAPOLA and CPSF1 [K14405]
- WDR33 (100018567): WD repeat domain 33 [K15542]
- WDR82 (100030984): WD repeat domain 82 [K14962]
- PPP1CB (100031298): protein phosphatase 1 catalytic subunit beta [K06269; EC 3.1.3.16]
- PPP1CC (100019898): protein phosphatase 1 catalytic subunit gamma [K06269; EC 3.1.3.16]
- PPP1CA (100029055): protein phosphatase 1 catalytic subunit alpha [K06269; EC 3.1.3.16]
- SSU72 (100010439): SSU72 homolog, RNA polymerase II CTD phosphatase [K15544; EC 3.1.3.16]
- CSTF1 (100022256): cleavage stimulation factor subunit 1 [K14406]
- CSTF2 (100016102): cleavage stimulation factor subunit 2 [K14407]
- CSTF3 (100031302): cleavage stimulation factor subunit 3 [K14408]
- SYMPK (100010885): symplekin [K06100]
- MSI2 (100013572): musashi RNA binding protein 2 [K14411]
- DAZAP1 (100020847): DAZ associated protein 1 [K14411]
- MSI1 (100026140): musashi RNA binding protein 1 [K14411]
- PABPC1L (100029897): poly(A) binding protein cytoplasmic 1 like [K13126]
- PABPC4 (100025062): poly(A) binding protein cytoplasmic 4 [K13126]
- PABPC1 (100023528): poly(A) binding protein cytoplasmic 1 [K13126]
- 100619103: polyadenylate-binding protein 1-like [K13126]
- ETF1 (100020176): eukaryotic translation termination factor 1 [K03265]
- GSPT1 (100023786): G1 to S phase transition 1 [K03267]
- UPF1 (100012828): UPF1, RNA helicase and ATPase [K14326; EC 5.6.2.5, 5.6.2.3]
- UPF2 (100013371): UPF2 regulator of nonsense transcripts homolog (yeast) [K14327]
- SMG1 (100018609): SMG1, nonsense mediated mRNA decay associated PI3K related kinase [K08873; EC 2.7.11.1]
- SMG7 (100024097): SMG7, nonsense mediated mRNA decay factor [K14409]
- SMG5 (100023077): SMG5, nonsense mediated mRNA decay factor [K11125]
- 107652046: protein SMG5-like [K11125]
- 107652048: protein SMG5-like [K11125]
- SMG6 (100013042): SMG6, nonsense mediated mRNA decay factor [K11124; EC 3.1.-.-]
- PPP2CB (100012652): protein phosphatase 2 catalytic subunit beta [K04382; EC 3.1.3.16]
- PPP2CA (100017519): protein phosphatase 2 catalytic subunit alpha [K04382; EC 3.1.3.16]
- PPP2R1B (100026516): protein phosphatase 2 scaffold subunit Abeta [K03456]
- PPP2R1A (100028805): protein phosphatase 2 scaffold subunit Aalpha [K03456]
- PPP2R2B (100023749): protein phosphatase 2 regulatory subunit Bbeta [K04354]
- PPP2R2C (100014202): protein phosphatase 2 regulatory subunit Bgamma [K04354]
- PPP2R2A (100018121): protein phosphatase 2 regulatory subunit Balpha [K04354]
- PPP2R2D (100023958): serine/threonine-protein phosphatase 2A 55 kDa regulatory subunit [K04354]
- PPP2R3B (100011289): protein phosphatase 2 regulatory subunit B''beta [K11583]
- PPP2R3C (100011688): protein phosphatase 2 regulatory subunit B''gamma [K11583]
- PPP2R3A (100016573): protein phosphatase 2 regulatory subunit B''alpha [K11583]
- PPP2R5C (100017824): protein phosphatase 2 regulatory subunit B'gamma [K11584]
- PPP2R5D (100010758): protein phosphatase 2 regulatory subunit B'delta [K11584]
- PPP2R5E (100022186): protein phosphatase 2 regulatory subunit B'epsilon [K11584]
- PPP2R5A (100016488): protein phosphatase 2 regulatory subunit B'alpha [K11584]
- HBS1L (100025482): HBS1 like translational GTPase [K14416]
- PELO (100016211): pelota homolog (Drosophila) [K06965]
